Organism: Chromohalobacter israelensis DSM 3043. Proteins placed by automatic annotation (unreviewed entries).

Member: pyrroloquinoline-quinone synthase (EC 1.3.3.11). Genes: pqqC (Csal_0846, Q1QZA5)
  6-(2-amino-2-carboxyethyl)-7,8-dioxo-1,2,3,4,7,8-hexahydroquinoline-2,4-dicarboxylate + 3 O2 = pyrroloquinoline quinone + 2 H2O2 + 2 H2O + H(+) [RHEA:10692]
Member: PqqA peptide cyclase (EC 1.21.98.4). Genes: pqqE (Csal_0848, Q1QZA3)
  [PQQ precursor protein] + S-adenosyl-L-methionine = E-Y cross-linked-[PQQ precursor protein] + 5'-deoxyadenosine + L-methionine + H(+) [RHEA:56836]
Other members. Genes: Csal_0847 (Q1QZA4), pqqB (Csal_0845, Q1QZA6)

Pathway: pyrroloquinoline quinone biosynthesis (cofactor biosynthesis) in Chromohalobacter israelensis DSM 3043.
